Methylglyoxal degradation in Vibrio tetraodonis subsp. pristinus

Class: Secondary metabolite metabolism. Proteins placed by automatic annotation (unreviewed entries).

Sub-pathway: (R)-lactate from methylglyoxal
Step 1 of 2: lactoylglutathione lyase (EC 4.4.1.5). Genes: gloA (GTG28_01570, A0A6L8LTF0)
  (R)-S-lactoylglutathione = methylglyoxal + glutathione [RHEA:19069]
Step 2 of 2: hydroxyacylglutathione hydrolase (EC 3.1.2.6). Genes: gloB (GTG28_10630, A0A6L8LWY5)
  an S-(2-hydroxyacyl)glutathione + H2O = a 2-hydroxy carboxylate + glutathione + H(+) [RHEA:21864]
